MapMan bin: Cell division > meiotic recombination > meiotic initiation > chromosome axis protein (ASY4)
Species: Beta vulgaris subsp. vulgaris
Database: MapMan bin assignment (MapMan store resource 534)
Identifier: 13.3.1.6
Parent bin: Cell division > meiotic recombination > meiotic initiation

Genes assigned to this bin (1):
- bv8_183240_pyss
